Organism: Neobacillus drentensis JC05, genome GCF_021560175.1 (Bacilli); 33 of 33 orthologous groups of one pathway present.

- RplA, Ribosomal protein L1 (COG0081): L1999_RS00620 (WP_098533243.1, 232 aa)
- RplB, Ribosomal protein L2 (COG0090): L1999_RS00695 (WP_235741832.1, 276 aa)
- RplC, Ribosomal protein L3 (COG0087): L1999_RS00680 (WP_235741830.1, 208 aa)
- RplD, Ribosomal protein L4 (COG0088): L1999_RS00685 (WP_235741831.1, 207 aa)
- RplE, Ribosomal protein L5 (COG0094): L1999_RS00740 (WP_098533207.1, 179 aa)
- RplF, Ribosomal protein L6P/L9E (COG0097): L1999_RS00755 (WP_235741833.1, 178 aa)
- RplI, Ribosomal protein L9 (COG0359): L1999_RS29415 (WP_235741740.1, 149 aa)
- RplJ, Ribosomal protein L10 (COG0244): L1999_RS00625 (WP_235741824.1, 166 aa)
- RplK, Ribosomal protein L11 (COG0080): L1999_RS00615 (WP_141561102.1, 141 aa)
- RplL, Ribosomal protein L7/L12 (COG0222): L1999_RS00630 (WP_101645926.1, 120 aa), L1999_RS14975 (WP_235739287.1, 98 aa)
- RplM, Ribosomal protein L13 (COG0102): L1999_RS00840 (WP_215047058.1, 145 aa)
- RplN, Ribosomal protein L14 (COG0093): L1999_RS00730 (WP_034676100.1, 122 aa)
- RplO, Ribosomal protein L15 (COG0200): L1999_RS00775 (WP_098533196.1, 146 aa)
- RplP, Ribosomal protein L16/L10AE (COG0197): L1999_RS00715 (WP_098533210.1, 144 aa)
- RplQ, Ribosomal protein L17 (COG0203): L1999_RS00815 (WP_215047068.1, 120 aa)
- RplR, Ribosomal protein L18 (COG0256): L1999_RS00760 (WP_215047083.1, 120 aa)
- RplS, Ribosomal protein L19 (COG0335): L1999_RS08590 (WP_235743156.1, 114 aa)
- RplT, Ribosomal protein L20 (COG0292): L1999_RS22925 (WP_215044035.1, 119 aa)
- RplU, Ribosomal protein L21 (COG0261): L1999_RS22425 (WP_160721963.1, 102 aa)
- RplV, Ribosomal protein L22 (COG0091): L1999_RS00705 (WP_098533214.1, 113 aa)
- RplW, Ribosomal protein L23 (COG0089): L1999_RS00690 (WP_098533217.1, 94 aa)
- RplX, Ribosomal protein L24 (COG0198): L1999_RS00735 (WP_215047087.1, 102 aa)
- RplY, Ribosomal protein L25 (general stress protein Ctc) (COG1825): L1999_RS00300 (WP_235741785.1, 212 aa)
- RpmA, Ribosomal protein L27 (COG0211): L1999_RS22415 (WP_098529850.1, 98 aa)
- RpmB, Ribosomal protein L28 (COG0227): L1999_RS08485 (WP_053475625.1, 62 aa)
- RpmC, Ribosomal protein L29 (COG0255): L1999_RS00720 (WP_098533209.1, 66 aa)
- RpmD, Ribosomal protein L30/L7E (COG1841): L1999_RS00770 (WP_098533198.1, 59 aa)
- RpmE, Ribosomal protein L31 (COG0254): L1999_RS28620 (WP_160724203.1, 70 aa)
- RpmF, Ribosomal protein L32 (COG0333): L1999_RS08140 (WP_024029176.1, 57 aa)
- RpmG, Ribosomal protein L33 (COG0267): L1999_RS00600 (WP_215047115.1, 48 aa), L1999_RS21570 (WP_015594975.1, 49 aa)
- RpmH, Ribosomal protein L34 (COG0230): L1999_RS29520 (WP_063255153.1, 44 aa)
- RpmI, Ribosomal protein L35 (COG0291): L1999_RS22930 (WP_215044037.1, 66 aa)
- RpmJ, Ribosomal protein L36 (COG0257): L1999_RS00795 (WP_000868344.1, 37 aa)

Pathway or system: Ribosome 50S subunit.
